Heme O biosynthesis in Acinetobacter shaoyimingii

Class: Porphyrin-containing compound metabolism. Proteins placed by automatic annotation (unreviewed entries).

Sub-pathway: heme O from protoheme
Step 1 of 1: heme o synthase (EC 2.5.1.141). Genes: cyoE (G8E00_09890, A0A6G8RWI5)
  heme b + (2E,6E)-farnesyl diphosphate + H2O = Fe(II)-heme o + diphosphate [RHEA:28070]
